Secondary metabolism > phenolics > p-coumaroyl-CoA biosynthesis > phenylalanine ammonia lyase activity > phenylalanine ammonia lyase (PAL)
Amborella trichopoda, MapMan bin assignment (PLAZA 5.0)

Identifier: 9.2.1.1.1
Parent bin: Secondary metabolism > phenolics > p-coumaroyl-CoA biosynthesis > phenylalanine ammonia lyase activity

Genes assigned to this bin (5):
- ATR0598G039
- ATR0763G117
- ATR0598G058
- ATR0048G051
- ATR0598G114
